L-homocysteine biosynthesis in Duganella fentianensis

Class: Amino-acid biosynthesis. Proteins placed by automatic annotation (unreviewed entries).

Sub-pathway: L-homocysteine from S-adenosyl-L-homocysteine
Step 1 of 1: adenosylhomocysteinase (EC 3.13.2.1). Genes: ahcY (GTP23_15470, A0A845HZP8)
  S-adenosyl-L-homocysteine + H2O = L-homocysteine + adenosine [RHEA:21708]
